Tetrahydrofolylpolyglutamate biosynthesis in Falcunculus frontatus

Class: Cofactor biosynthesis. Proteins placed by automatic annotation (unreviewed entries).

Member: tetrahydrofolate synthase (EC 6.3.2.17). Genes: Fpgs (FALFRO_R00555, A0A7K6L9Q3)
  (6S)-5,6,7,8-tetrahydrofolyl-(gamma-L-Glu)(n) + L-glutamate + ATP = (6S)-5,6,7,8-tetrahydrofolyl-(gamma-L-Glu)(n+1) + ADP + phosphate + H(+) [RHEA:10580]
